Organism: Powellomyces hirtus. Proteins placed by automatic annotation (unreviewed entries).

Sub-pathway: N(2)-acetyl-L-ornithine from L-glutamate
Step 1 of 4: amino-acid N-acetyltransferase (EC 2.3.1.1). Genes: PhCBS80983_g01937 (A0A507E9Y5)
  L-glutamate + acetyl-CoA = N-acetyl-L-glutamate + CoA + H(+) [RHEA:24292]
Step 1 of 4: amino-acid N-acetyltransferase (EC 2.3.1.1); glutamate N-acetyltransferase (EC 2.3.1.35). Genes: PhCBS80983_g04060 (A0A507E1N2), PhCBS80983_g01762 (A0A507E8Z1)
  L-glutamate + acetyl-CoA = N-acetyl-L-glutamate + CoA + H(+) [RHEA:24292]
  N(2)-acetyl-L-ornithine + L-glutamate = N-acetyl-L-glutamate + L-ornithine [RHEA:15349]

Not placed at a step:
Other members. Genes: PhCBS80983_g05746 (A0A507DU52), PhCBS80983_g02425 (A0A507E6J3), ARG1 (PhCBS80983_g02314, A0A507E7P8)

Pathway: L-arginine biosynthesis (amino-acid biosynthesis) in Powellomyces hirtus.
